Dopamine biosynthesis in Ciconia maguari

Class: Catecholamine biosynthesis. Proteins placed by automatic annotation (unreviewed entries).

Other members. Genes: Th_0 (CICMAG_R03146, A0A7L0AH05)
